AMP biosynthesis via salvage pathway in Thermococcus celer Vu 13 = JCM 8558

Class: Purine metabolism. Proteins placed by automatic annotation (unreviewed entries).

Sub-pathway: AMP from ADP
Step 1 of 1: adenylate kinase (EC 2.7.4.3). Genes: adk (A3L02_08470, A0A218P3T6)
  AMP + ATP = 2 ADP [RHEA:12973]
